CMP-3-deoxy-D-manno-octulosonate biosynthesis in Chitinophaga barathri

Class: Nucleotide-sugar biosynthesis. Proteins placed by automatic annotation (unreviewed entries).

Sub-pathway: CMP-3-deoxy-D-manno-octulosonate from 3-deoxy-D-manno-octulosonate and CTP
Step 1 of 1: 3-deoxy-manno-octulosonate cytidylyltransferase (EC 2.7.7.38). Genes: kdsB (EG028_24540, A0A3N4MSQ1)
  3-deoxy-alpha-D-manno-oct-2-ulosonate + CTP = CMP-3-deoxy-beta-D-manno-octulosonate + diphosphate [RHEA:23448]
